Predicted complex NUDT10-NUDT3
Organism: Homo sapiens
Complex Portal accession: CPX-12844

Components:
NUDT3 (Diphosphoinositol polyphosphate phosphohydrolase 1, UniProt O95989)
NUDT10 (Diphosphoinositol polyphosphate phosphohydrolase 3-alpha, UniProt Q8NFP7)

hu.MAP: huMAP3_06178.1
Evidence: machine learning method evidence used in automatic assertion (ECO:0008004)